Organism: Desulfocucumis palustris. Proteins placed by automatic annotation (unreviewed entries).

Member: fructose-bisphosphatase (EC 3.1.3.11); fructose-bisphosphate aldolase (EC 4.1.2.13). Genes: fbp (DCCM_4841, A0A2L2XHV9)
  beta-D-fructose 1,6-bisphosphate + H2O = beta-D-fructose 6-phosphate + phosphate [RHEA:11064]
  beta-D-fructose 1,6-bisphosphate = D-glyceraldehyde 3-phosphate + dihydroxyacetone phosphate [RHEA:14729]
Member: triose-phosphate isomerase (EC 5.3.1.1). Genes: tpiA (DCCM_4643, A0A2L2XHQ1)
  D-glyceraldehyde 3-phosphate = dihydroxyacetone phosphate [RHEA:18585]

Pathway: gluconeogenesis (carbohydrate biosynthesis) in Desulfocucumis palustris.
